Pathway: Degradation of flavonoids - Nocardia seriolae
KEGG pathway nsr00946
Organism: Nocardia seriolae (Prokaryotes > Bacteria > Actinomycetota > Nocardia)
Genes are placed on KEGG's reference pathway by orthology. The organism may not use every step.
Class: Metabolism > Biosynthesis of other secondary metabolites

Reactions:
  Daidzin => Daidzein. Daidzin + H2O <=> Daidzein + beta-D-Glucose (R13051, EC 3.2.1.21). Catalysed by beta-glucosidase: bglX (NS506_03977); beta-glucosidase: NS506_03950, NS506_04789, NS506_04790, NS506_05630, NS506_06276, bglB (NS506_02265).
  Genistin => Genistein. Genistin + H2O <=> Genistein + beta-D-Glucose (R13052, EC 3.2.1.21). Catalysed by beta-glucosidase: bglX; beta-glucosidase: NS506_03950, NS506_04789, NS506_04790, NS506_05630, NS506_06276, bglB.
  Isoquercitrin => Quercetin. Isoquercitrin + H2O <=> Quercetin + beta-D-Glucose (R13065, EC 3.2.1.21). Catalysed by beta-glucosidase: bglX; beta-glucosidase: NS506_03950, NS506_04789, NS506_04790, NS506_05630, NS506_06276, bglB.
  Naringenin 7-O-beta-D-glucoside => Naringenin. Naringenin 7-O-beta-D-glucoside + H2O <=> Naringenin + beta-D-Glucose (R13081, EC 3.2.1.21). Catalysed by beta-glucosidase: bglX; beta-glucosidase: NS506_03950, NS506_04789, NS506_04790, NS506_05630, NS506_06276, bglB.
